Organism: Sodalis glossinidius morsitans, genome GCF_000010085.1 (Gammaproteobacteria); 5 of 12 orthologous groups of one pathway present.

- MenF, Isochorismate synthase (COG1169; EC 5.4.4.2): SGP1_RS33870 (WP_041867043.1, 77 aa)
- MenH, 2-succinyl-6-hydroxy-2,4-cyclohexadiene-1-carboxylate synthase (COG0596; EC 4.2.99.20): SGP1_RS21150 (WP_011412131.1, 257 aa)
- MenB, 1,4-dihydroxy-2-naphthoyl-CoA synthase (COG0447; EC 4.1.3.36): SGP1_RS33855 (WP_243466036.1, 65 aa), SGP1_RS33865 (WP_243466037.1, 50 aa)
- FadM, 1,4-dihydroxy-2-naphthoyl-CoA hydrolase (COG0824; EC 3.1.2.28): SGP1_RS07550 (WP_011410719.1, 134 aa)
- MtnN, Futalosine hydrolase (COG0775; EC 3.2.2.26): SGP1_RS04485 (WP_011410476.1, 233 aa)
Not found in this genome: MenD (COG1165), MenC (COG1441), MenE/FadK (COG0318), MenA (COG1575), MqnA (COG1427), Add (COG1816), MqnD (COG2107)

Pathway or system: Menaquinone biosynthesis.
